Glutathione biosynthesis in Tuber borchii

Class: Sulfur metabolism. Proteins placed by automatic annotation (unreviewed entries).

Sub-pathway: glutathione from L-cysteine and L-glutamate
Step 1 of 2: glutamate--cysteine ligase (EC 6.3.2.2). Genes: B9Z19DRAFT_1142244 (A0A2T6ZSP9)
  L-cysteine + L-glutamate + ATP = gamma-L-glutamyl-L-cysteine + ADP + phosphate + H(+) [RHEA:13285]
Step 2 of 2: glutathione synthase (EC 6.3.2.3). Genes: B9Z19DRAFT_1090244 (A0A2T6ZJ62)
  gamma-L-glutamyl-L-cysteine + glycine + ATP = glutathione + ADP + phosphate + H(+) [RHEA:13557]

Not placed at a step:
Other members. Genes: B9Z19DRAFT_1090189 (A0A2T6ZJ70)
